Organism: Musa acuminata
Source: MapMan bin assignment (PLAZA 5.0)

Genes assigned to this bin (3):
- Ma03_g27650
- Ma06_g06420
- Ma05_g27170

MapMan bin: Cell wall organisation > cell wall hydroxycinnamic acids > hydroxycinnamaldehyde dehydrogenase
Identifier: 21.5.1
Parent bin: Cell wall organisation > cell wall hydroxycinnamic acids
